One subsystem of Path2Models BMID000000140479, a genome-scale metabolic model of Pyrobaculum calidifontis (strain JCM 11548 / VA1): 2 reactions and 8 genes.
The model assigns no subsystems; reactions are grouped by the KEGG pathway of their KEGG reaction, so a group may be only a fragment of its pathway. Arrows are two-way because the pipeline did not curate directions.

1. L-tyrosine:2-oxoglutarate aminotransferase, EC 2.6.1.1, 2.6.1.5, 2.6.1.57, 2.6.1.9
   2-oxoglutarate + L-tyrosine zwitterion ⇌ 3-(4-hydroxyphenyl)pyruvate + L-glutamate  (intracellular)
   Genes: PCAL_RS04855 or PCAL_RS05115 or PCAL_RS00475 or PCAL_RS00695 or PCAL_RS08135 or MetaCyc_GIX2_1695_MONOMER

2. Prephenate:NAD+ oxidoreductase(decarboxylating), EC 1.3.1.12, 1.3.1.43, 1.3.1.52
   prephenate + NAD(+) ⇌ NADH(2-) + CO(2) + 3-(4-hydroxyphenyl)pyruvate  (intracellular)
   Genes: PCAL_RS04735 or MetaCyc_GIX2_910_MONOMER

Genes: PCAL_RS04855, PCAL_RS05115, PCAL_RS00475, PCAL_RS00695, PCAL_RS08135, MetaCyc_GIX2_1695_MONOMER, PCAL_RS04735, MetaCyc_GIX2_910_MONOMER

Subsystem: Novobiocin biosynthesis